Homologous recombination - Paracoccus marcusii
KEGG pathway pmau03440
Organism: Paracoccus marcusii (Prokaryotes > Bacteria > Alphaproteobacteria > Paracoccus)
Projected from a reference pathway through KEGG orthologs, so not all of it need apply to this organism.
Class: Genetic Information Processing > Replication and repair

Homologous recombination (HR) is essential for the accurate repair of DNA double-strand breaks (DSBs), potentially lethal lesions. HR takes place in the late S-G2 phase of the cell cycle and involves the generation of a single-stranded region of DNA, followed by strand invasion, formation of a Holliday junction, DNA synthesis using the intact strand as a template, branch migration and resolution. It is investigated that RecA/Rad51 family proteins play a central role. The breast cancer susceptibility protein Brca2 and the RecQ helicase BLM (Bloom syndrome mutated) are tumor suppressors that maintain genome integrity, at least in part, through HR.

[Genes]
pnp (CP157_02910): polyribonucleotide nucleotidyltransferase [K00962; EC 2.7.7.8]
ruvC (CP157_00583): crossover junction endodeoxyribonuclease RuvC [K01159; EC 3.1.21.10]
dnaB (CP157_02061): replicative DNA helicase [K02314; EC 5.6.2.3]
dnaG (CP157_02269): DNA primase [K02316; EC 2.7.7.101]
polA (CP157_02560): DNA polymerase I [K02335; EC 2.7.7.7]
dnaE1 (CP157_00582): DNA polymerase III subunit alpha [K02337; EC 2.7.7.7]
dnaN (CP157_00002): DNA polymerase III subunit beta [K02338; EC 2.7.7.7]
CP157_02587: hypothetical protein [K02339; EC 2.7.7.7]
polC (CP157_01800): DNA polymerase III PolC-type [K02342; EC 2.7.7.7]
dnaX_1 (CP157_00791): DNA polymerase III subunit gamma/tau [K02343; EC 2.7.7.7]
ssb (CP157_01953): single-strand DNA-binding protein [K03111]
ruvB (CP157_00586): holliday junction DNA helicase RuvB [K03551; EC 5.6.2.4]
recA (CP157_01459): recombination protein RecA [K03553]
recO (CP157_02764): DNA repair protein RecO (recombination protein O) [K03584]
recF (CP157_00003): DNA replication and repair protein RecF [K03629]
recN (CP157_02078): DNA repair protein RecN (Recombination protein N) [K03631]
recQ_2 (CP157_00269): ATP-dependent DNA helicase RecQ [K03654; EC 5.6.2.4]
uvrD (CP157_00562): ATP-dependent DNA helicase UvrD/PcrA/SRS2 [K03657; EC 5.6.2.4]
priA (CP157_02827): primosomal protein N' (replication factor Y) (superfamily II helicase) [K04066; EC 5.6.2.4]
recR (CP157_00789): recombination protein RecR [K06187]
recJ (CP157_02543): single-stranded-DNA-specific exonuclease [K07462; EC 3.1.-.-]
addA (CP157_00111): ATP-dependent helicase/nuclease subunit A [K16898; EC 5.6.2.4, 3.1.-.-]
